MapMan bin: External stimuli response > pathogen > effector-triggered immunity (ETI) network > EDS1-PAD4/SAG101 signalling heterodimers > component SAG101
Species: Lotus japonicus
Database: MapMan bin assignment (PLAZA 5.0)
Identifier: 26.9.2.4.3
Parent bin: External stimuli response > pathogen > effector-triggered immunity (ETI) network > EDS1-PAD4/SAG101 signalling heterodimers

Genes assigned to this bin (5):
Lj2g0024933, Lj2g0002792, Lj2g0010048, Lj2g0012835, Lj1g0017446
